Organism: Oryza meridionalis

Inferred computationally, by protein orthology, from the curated rice pathway; names of forms and residue numbers follow that pathway's proteins.

Steps, following the curated links (steps without a link are placed after those that make their inputs):

1. UDP-N-acetylmuramoylalanine--D-glutamate ligase
UDP-N-acetylmuramoyl-L-alanine + D-Glu + ATP => UDP-N-acetylmuramoyl-L-alanyl-D-glutamate + Pi + ADP
Takes place in: cytosol
Catalysed by: OMERI10G14260, UDP-N-acetylmuramoylalanine-D-glutamate ligase activity (EC 6.3.2.9)
Where:
  D-Glu = D-glutamic acid
  UDP-N-acetylmuramoyl-L-alanyl-D-glutamate = UDP-N-acetylmuramoyl-L-alanyl-D-glutamic acid
Followed by: step 2

2. UDP-N-acetylmuramoylalanyl-D-glutamate--2,6-diaminopimelate ligase
UDP-N-acetylmuramoyl-L-alanyl-D-glutamate + meso-diaminopimelate + ATP => UDP-N-acetylmuramoyl-L-alanyl-D-glutamyl-meso-2,6-diaminoheptanedioate + Pi + ADP
Takes place in: cytosol
Catalysed by: OMERI10G14260, UDP-N-acetylmuramoylalanine-D-glutamate ligase activity (EC 6.3.2.9)
Where:
  meso-diaminopimelate = meso-2,6-diaminopimelic acid
  UDP-N-acetylmuramoyl-L-alanyl-D-glutamyl-meso-2,6-diaminoheptanedioate = UDP-N-acetylmuramoyl-L-alanyl-D-gamma-glutamyl-meso-2,6-diaminoheptanedioic acid
Followed by: step 4

3. D-alanine--D-alanine ligase
2 D-Ala [cytosol] + ATP [cytosol] => D-alanyl-D-alanine [cytoplasm] + Pi [cytosol] + ADP [cytosol]
Catalysed by: D-alanine--D-alanine ligase [cytosol], D-alanine-D-alanine ligase activity (EC 6.3.2.4)
Where:
  D-Ala = D-alanine
  D-alanine--D-alanine ligase = any of OMERI01G06480, OMERI10G04980
Followed by: step 4

4. UDP-N-acetylmuramoylalanyl-D-glutamyl-2,6-diaminopimelate--D-alanyl- D-alanine ligase
UDP-N-acetylmuramoyl-L-alanyl-D-glutamyl-meso-2,6-diaminoheptanedioate [cytosol] + D-alanyl-D-alanine [cytoplasm] + ATP [cytosol] => a UDP-N-acetylmuramoyl-pentapeptide [cytosol] + Pi [cytosol] + ADP [cytosol]
Catalysed by: OMERI10G14260 [cytosol], UDP-N-acetylmuramoylalanine-D-glutamate ligase activity (EC 6.3.2.9)

5. UDP-N-acetylglucosamine 1-carboxyvinyltransferase
UDP-GlcNAc + PEP => UDP-GlcNAc-enolpyruvate + Pi
Takes place in: cytosol
Catalysed by: OMERI02G15810, UDP-N-acetylglucosamine 1-carboxyvinyltransferase activity (EC 2.5.1.7)
Where:
  UDP-GlcNAc = UDP-N-acetyl-alpha-D-glucosamine(2-)
  PEP = phosphonatoenolpyruvate
  UDP-GlcNAc-enolpyruvate = UDP-N-acetyl-3-O-(1-carboxyvinyl)-D-glucosamine

Participating genes (4): OMERI01G06480, OMERI02G15810, OMERI10G04980, OMERI10G14260

Name of the pathway: Peptidoglycan biosynthesis I
Plant Reactome R-OME-1119436

Part of: Carbohydrate metabolism